Pathway: Citrate cycle (TCA cycle) - Filimonas lacunae
KEGG pathway fln00020
Organism: Filimonas lacunae (Prokaryotes > Bacteria > Bacteroidota > Filimonas)
The steps and any description are KEGG's general ones. This genome's genes are matched to them by orthology.
Class: Metabolism > Carbohydrate metabolism

[Citrate cycle (TCA cycle, Krebs cycle) (module M00009, complete in this genome)]
Step 1: Acetyl-CoA + Oxaloacetate <=> Citrate. Citrate + CoA <=> Acetyl-CoA + H2O + Oxaloacetate (R00351, EC 2.3.3.1). Catalysed by citrate synthase: FLA_0293.
Step 2: Citrate <=> Isocitrate. Citrate <=> cis-Aconitate + H2O (R01325, EC 4.2.1.3). Catalysed by aconitate hydratase: FLA_4285, FLA_2111; aconitate hydratase 2 / 2-methylisocitrate dehydratase: FLA_1017. Then: Isocitrate <=> cis-Aconitate + H2O (R01900, EC 4.2.1.3). Catalysed by aconitate hydratase: FLA_4285, FLA_2111; aconitate hydratase 2 / 2-methylisocitrate dehydratase: FLA_1017. Alternatively: Citrate <=> Isocitrate (R01324, EC 4.2.1.3). Catalysed by aconitate hydratase: FLA_4285, FLA_2111; aconitate hydratase 2 / 2-methylisocitrate dehydratase: FLA_1017.
Step 3: Isocitrate => 2-Oxoglutarate. Isocitrate + NADP+ <=> Oxalosuccinate + NADPH + H+ (R01899, EC 1.1.1.42). Catalysed by isocitrate dehydrogenase: FLA_4323, FLA_6172. Then: Oxalosuccinate <=> 2-Oxoglutarate + CO2 (R00268, EC 1.1.1.42). Catalysed by isocitrate dehydrogenase: FLA_4323, FLA_6172. Alternatively: Isocitrate + NADP+ <=> 2-Oxoglutarate + CO2 + NADPH + H+ (R00267, EC 1.1.1.42). Catalysed by isocitrate dehydrogenase: FLA_4323, FLA_6172.
Step 4: 2-Oxoglutarate + Enzyme N6-(lipoyl)lysine => [Dihydrolipoyllysine-residue succinyltransferase] S-succinyldihydrolipoyllysine. 2-Oxoglutarate + Thiamin diphosphate <=> 3-Carboxy-1-hydroxypropyl-ThPP + CO2 (R00621, EC 1.2.4.2). Catalysed by 2-oxoglutarate dehydrogenase E1 component: FLA_0572. Then: 3-Carboxy-1-hydroxypropyl-ThPP + Enzyme N6-(lipoyl)lysine <=> [Dihydrolipoyllysine-residue succinyltransferase] S-succinyldihydrolipoyllysine + Thiamin diphosphate (R03316, EC 1.2.4.2). Catalysed by 2-oxoglutarate dehydrogenase E1 component: FLA_0572. Alternatively: 2-Oxoglutarate + Enzyme N6-(lipoyl)lysine <=> [Dihydrolipoyllysine-residue succinyltransferase] S-succinyldihydrolipoyllysine + CO2 (R01700, EC 1.2.4.2). Catalysed by 2-oxoglutarate dehydrogenase E1 component: FLA_0572.
Step 5: [Dihydrolipoyllysine-residue succinyltransferase] S-succinyldihydrolipoyllysine <=> Succinyl-CoA + Enzyme N6-(dihydrolipoyl)lysine. Succinyl-CoA + Enzyme N6-(dihydrolipoyl)lysine <=> CoA + [Dihydrolipoyllysine-residue succinyltransferase] S-succinyldihydrolipoyllysine (R02570, EC 2.3.1.61). Catalysed by 2-oxoglutarate dehydrogenase E2 component (dihydrolipoamide succinyltransferase): FLA_0573, FLA_0593.
Step 6: Enzyme N6-(dihydrolipoyl)lysine <=> Enzyme N6-(lipoyl)lysine. Enzyme N6-(dihydrolipoyl)lysine + NAD+ <=> Enzyme N6-(lipoyl)lysine + NADH + H+ (R07618, EC 1.8.1.4). Catalysed by dihydrolipoyl dehydrogenase: FLA_0615.
Step 7: Succinyl-CoA <=> Succinate. ATP + Succinate + CoA <=> ADP + Orthophosphate + Succinyl-CoA (R00405, EC 6.2.1.5). Catalysed by succinyl-CoA synthetase alpha subunit: FLA_4805; succinyl-CoA synthetase beta subunit: FLA_4497. Alternatively: Succinyl-CoA + Acetate <=> Acetyl-CoA + Succinate (R10343, EC 2.8.3.18). Catalysed by succinyl-CoA:acetate CoA-transferase: FLA_2108.
Step 8: Succinate <=> Fumarate. Quinone + Succinate <=> Hydroquinone + Fumarate (R02164, EC 1.3.5.1). Catalysed by succinate dehydrogenase flavoprotein subunit: FLA_0397; succinate dehydrogenase iron-sulfur subunit: FLA_0396; succinate dehydrogenase cytochrome b subunit: FLA_0398.
Step 9: Fumarate <=> (S)-Malate. (S)-Malate <=> Fumarate + H2O (R01082, EC 4.2.1.2). Catalysed by fumarate hydratase, class II: FLA_5039.
Step 10: (S)-Malate => Oxaloacetate. (S)-Malate + NAD+ <=> Oxaloacetate + NADH + H+ (R00342, EC 1.1.1.37). Catalysed by malate dehydrogenase: FLA_4669. Alternatively: (S)-Malate + Quinone <=> Oxaloacetate + Hydroquinone (R00361, EC 1.1.5.4). Catalysed by malate dehydrogenase (quinone): FLA_2054.

[Pyruvate oxidation, pyruvate => acetyl-CoA (module M00307, complete in this genome)]
Step 1: Pyruvate + Thiamin diphosphate => 2-(alpha-Hydroxyethyl)thiamine diphosphate. Pyruvate + Thiamin diphosphate <=> 2-(alpha-Hydroxyethyl)thiamine diphosphate + CO2 (R00014, EC 1.2.4.1). Catalysed by pyruvate dehydrogenase E1 component subunit alpha: FLA_4121; pyruvate dehydrogenase E1 component subunit beta: FLA_4225.
Step 2: 2-(alpha-Hydroxyethyl)thiamine diphosphate + Enzyme N6-(lipoyl)lysine <=> [Dihydrolipoyllysine-residue acetyltransferase] S-acetyldihydrolipoyllysine + Thiamin diphosphate (R03270, EC 1.2.4.1). Catalysed by pyruvate dehydrogenase E1 component subunit alpha: FLA_4121; pyruvate dehydrogenase E1 component subunit beta: FLA_4225.
Step 3: [Dihydrolipoyllysine-residue acetyltransferase] S-acetyldihydrolipoyllysine <=> Acetyl-CoA + Enzyme N6-(dihydrolipoyl)lysine. Acetyl-CoA + Enzyme N6-(dihydrolipoyl)lysine <=> CoA + [Dihydrolipoyllysine-residue acetyltransferase] S-acetyldihydrolipoyllysine (R02569, EC 2.3.1.12). Catalysed by pyruvate dehydrogenase E2 component (dihydrolipoyllysine-residue acetyltransferase): FLA_6201.
Alternative to steps 1-3: Pyruvate => Acetyl-CoA. Pyruvate + CoA + NAD+ <=> Acetyl-CoA + CO2 + NADH + H+ (R00209, EC 1.2.1.104). Catalysed by pyruvate dehydrogenase E1 component subunit alpha: FLA_4121; pyruvate dehydrogenase E1 component subunit beta: FLA_4225; dihydrolipoyl dehydrogenase: FLA_0615; pyruvate dehydrogenase E2 component (dihydrolipoyllysine-residue acetyltransferase): FLA_6201.
Step 4: Enzyme N6-(dihydrolipoyl)lysine <=> Enzyme N6-(lipoyl)lysine. Reaction R07618 (FLA_0615), as in step 6 of module M00009.

[Further reactions]
Oxaloacetate => Phosphoenolpyruvate. ATP + Oxaloacetate <=> ADP + Phosphoenolpyruvate + CO2 (R00341, EC 4.1.1.49). Catalysed by phosphoenolpyruvate carboxykinase (ATP): FLA_4609.

[Modules complete in this genome]
Citrate cycle, first carbon oxidation, oxaloacetate => 2-oxoglutarate (M00010)
Citrate cycle, second carbon oxidation, 2-oxoglutarate => oxaloacetate (M00011)
Gluconeogenesis, oxaloacetate => fructose-6P (M00003)
Citrate cycle (TCA cycle, Krebs cycle) (M00009)
Pyruvate oxidation, pyruvate => acetyl-CoA (M00307)
Methylcitrate cycle (M00982)
